One subsystem of EMBL GEMs Hymenobacter mucosus DSM 28041, a genome-scale metabolic model of Hymenobacter mucosus DSM 28041: 3 reactions and 3 genes.
The model file names no subsystems; reactions are grouped by the subsystem or pathway that their identifiers have in BiGG, VMH, KEGG or MetaCyc, so a group may be only a fragment of its pathway.

- AMP + Inorganic triphosphate <=> ADP + Diphosphate in the cytosol. Adenylate kinase (Inorganic triphosphate) (EC 2.7.4.3), encoded by WP_045687134.1.
- ATP + Ammonium + UTP => ADP + CTP + 2 H+ + Phosphate in the cytosol. CTP synthase  NH3 (EC 6.3.4.2), encoded by WP_045690012.1.
- H+ + H2O + 5-Methylcytosine <=> Ammonium + Thymine in the cytosol. 5-Methylcytosine aminohydrolase (EC 3.5.4.1), encoded by WP_089333620.1.

Subsystem: Nucleotide Metabolism